PpGpp biosynthesis in Candidatus Methylospira mobilis

Class: Purine metabolism. Proteins placed by automatic annotation (unreviewed entries).

Sub-pathway: ppGpp from GDP
Step 1 of 1: guanosine-3',5'-bis(diphosphate) 3'-diphosphatase (EC 3.1.7.2). Genes: F6R98_11365 (A0A5Q0BSM4)
  guanosine 3',5'-bis(diphosphate) + H2O = GDP + diphosphate + H(+) [RHEA:14253]
